MapMan bin: Multi-process regulation > ROP-GTPase regulatory system > ROP GTPase effector activities > GTPase effector (RIP)
Species: Spirodela polyrhiza
Database: MapMan bin assignment (MapMan store resource 545)
Identifier: 27.5.5.1
Parent bin: Multi-process regulation > ROP-GTPase regulatory system > ROP GTPase effector activities

Genes assigned to this bin (5):
spipo14g0031200, spipo19g0010100, spipo22g0032900, spipo23g0032100, spipo8g0054100
